Glutathione biosynthesis in Providencia sneebia DSM 19967

Class: Sulfur metabolism. Proteins placed by automatic annotation (unreviewed entries).

Sub-pathway: glutathione from L-cysteine and L-glutamate
Step 1 of 2: glutamate--cysteine ligase (EC 6.3.2.2). Genes: gshA (OO7_05584, K8WFR7)
  L-cysteine + L-glutamate + ATP = gamma-L-glutamyl-L-cysteine + ADP + phosphate + H(+) [RHEA:13285]
Step 2 of 2: glutathione synthase (EC 6.3.2.3). Genes: gshB (OO7_05384, K8WFN8)
  gamma-L-glutamyl-L-cysteine + glycine + ATP = glutathione + ADP + phosphate + H(+) [RHEA:13557]
